Pathway: Phosphatidylinositol signaling system - Argiope bruennichi (wasp spider)
KEGG pathway abru04070
Organism: Argiope bruennichi (wasp spider) (Eukaryotes > Animals > other Arthropods > Chelicerates)
The steps and any description are KEGG's general ones. This genome's genes are matched to them by orthology.
Class: Environmental Information Processing > Signal transduction

## Reactions
* 1D-myo-Inositol 3-phosphate => myo-Inositol. 1D-myo-Inositol 3-phosphate + H2O <=> myo-Inositol + Orthophosphate (R01187, EC 3.1.3.25). Catalysed by myo-inositol-1(or 4)-monophosphatase: 129965448.
* myo-Inositol + CDP-diacylglycerol => 1-Phosphatidyl-D-myo-inositol. CDP-diacylglycerol + myo-Inositol <=> CMP + 1-Phosphatidyl-D-myo-inositol (R01802, EC 2.7.8.11). Catalysed by CDP-diacylglycerol--inositol 3-phosphatidyltransferase: Pis (129966923).
* 1-Phosphatidyl-D-myo-inositol => 1,2-Diacyl-sn-glycerol + Inositol 1-phosphate. 1-Phosphatidyl-D-myo-inositol + H2O <=> Inositol 1-phosphate + 1,2-Diacyl-sn-glycerol (R03332, EC 3.1.4.11). Catalysed by phosphatidylinositol phospholipase C, gamma-1: 129987760, sl (129960925); phosphatidylinositol phospholipase C, delta: 129965717; phosphatidylinositol phospholipase C, beta: 129957048, 129957275, 129968764, 129969407; phosphatidylinositol phospholipase C, epsilon: 129965402.
* Inositol 1-phosphate => myo-Inositol. Inositol 1-phosphate + H2O <=> myo-Inositol + Orthophosphate (R01185, EC 3.1.3.25). Catalysed by myo-inositol-1(or 4)-monophosphatase: 129965448.
* 1,2-Diacyl-sn-glycerol => Phosphatidate. ATP + 1,2-Diacyl-sn-glycerol <=> ADP + Phosphatidate (R02240, EC 2.7.1.107). Catalysed by diacylglycerol kinase (ATP): Dgk (129984733), rdgA (129968759), 129989277, 129960462, Dgkepsilon (129976313), 129964330.
* Phosphatidate => CDP-diacylglycerol. CTP + Phosphatidate <=> Diphosphate + CDP-diacylglycerol (R01799, EC 2.7.7.41). Catalysed by phosphatidate cytidylyltransferase: Cds (129963186).
* 1-Phosphatidyl-D-myo-inositol => 1-Phosphatidyl-1D-myo-inositol 4-phosphate. ATP + 1-Phosphatidyl-D-myo-inositol <=> ADP + 1-Phosphatidyl-1D-myo-inositol 4-phosphate (R03361, EC 2.7.1.67). Catalysed by phosphatidylinositol 4-kinase A: Pi4KIIIalpha (129971374); phosphatidylinositol 4-kinase type 2: Pi4KIIalpha (129980930); phosphatidylinositol 4-kinase B: fwd (129971422).
* 1-Phosphatidyl-1D-myo-inositol 4-phosphate => 1-Phosphatidyl-D-myo-inositol 4,5-bisphosphate. ATP + 1-Phosphatidyl-1D-myo-inositol 4-phosphate <=> ADP + 1-Phosphatidyl-D-myo-inositol 4,5-bisphosphate (R03469, EC 2.7.1.68). Catalysed by 1-phosphatidylinositol-4-phosphate 5-kinase: 129988698, 129961081, 129976069, 129980992.
* 1-Phosphatidyl-D-myo-inositol 4,5-bisphosphate => D-myo-Inositol 1,4,5-trisphosphate + 1,2-Diacyl-sn-glycerol. 1-Phosphatidyl-D-myo-inositol 4,5-bisphosphate + H2O <=> D-myo-Inositol 1,4,5-trisphosphate + 1,2-Diacyl-sn-glycerol (R03435, EC 3.1.4.11). Catalysed by phosphatidylinositol phospholipase C, gamma-1: 129987760, sl; phosphatidylinositol phospholipase C, delta: 129965717; phosphatidylinositol phospholipase C, beta: 129957048, 129957275, 129968764, 129969407; phosphatidylinositol phospholipase C, epsilon: 129965402.
* D-myo-Inositol 1,4,5-trisphosphate => 1D-myo-Inositol 1,4-bisphosphate. D-myo-Inositol 1,4,5-trisphosphate + H2O <=> 1D-myo-Inositol 1,4-bisphosphate + Orthophosphate (R03394, EC 3.1.3.56). Catalysed by inositol polyphosphate 5-phosphatase INPP5A: 5PtaseI (129956459).
* 1D-myo-Inositol 1,4-bisphosphate => myo-Inositol 4-phosphate. 1D-myo-Inositol 1,3,4-trisphosphate + H2O <=> D-myo-Inositol 3,4-bisphosphate + Orthophosphate (R03427, EC 3.1.3.57). Catalysed by inositol polyphosphate 1-phosphatase: Ipp (129989339).
* myo-Inositol 4-phosphate => myo-Inositol. myo-Inositol 4-phosphate + H2O <=> myo-Inositol + Orthophosphate (R01186, EC 3.1.3.25). Catalysed by myo-inositol-1(or 4)-monophosphatase: 129965448.
* D-myo-Inositol 1,4,5-trisphosphate => 1D-myo-Inositol 1,3,4,5-tetrakisphosphate. ATP + D-myo-Inositol 1,4,5-trisphosphate <=> ADP + 1D-myo-Inositol 1,3,4,5-tetrakisphosphate (R03433, EC 2.7.1.127). Catalysed by 1D-myo-inositol-triphosphate 3-kinase: 129968673.
* 1D-myo-Inositol 1,3,4,5-tetrakisphosphate => 1D-myo-Inositol 1,3,4-trisphosphate. 1D-myo-Inositol 1,3,4,5-tetrakisphosphate + H2O <=> 1D-myo-Inositol 1,3,4-trisphosphate + Orthophosphate (R03430, EC 3.1.3.56). Catalysed by inositol polyphosphate 5-phosphatase INPP5A: 5PtaseI.
* 1D-myo-Inositol 1,3,4-trisphosphate => D-myo-Inositol 3,4-bisphosphate. 1D-myo-Inositol 1,4-bisphosphate + H2O <=> myo-Inositol 4-phosphate + Orthophosphate (R03393, EC 3.1.3.57). Catalysed by inositol polyphosphate 1-phosphatase: Ipp.
* 1D-myo-Inositol 1,3,4-trisphosphate => 1D-myo-Inositol 1,3,4,6-tetrakisphosphate. ATP + 1D-myo-Inositol 1,3,4-trisphosphate <=> ADP + 1D-myo-Inositol 1,3,4,6-tetrakisphosphate (R03429, EC 2.7.1.159). Catalysed by inositol-1,3,4-trisphosphate 5/6-kinase / inositol-tetrakisphosphate 1-kinase: 129975216.
* 1D-myo-Inositol 1,3,4,6-tetrakisphosphate => 1D-myo-Inositol 1,3,4,5,6-pentakisphosphate. ATP + 1D-myo-Inositol 1,3,4,6-tetrakisphosphate <=> ADP + 1D-myo-Inositol 1,3,4,5,6-pentakisphosphate (R03478, EC 2.7.1.140). Catalysed by inositol-polyphosphate multikinase: Ipk2 (129988173).
* 1D-myo-Inositol 1,3,4,5,6-pentakisphosphate => Phytic acid. Phytic acid + ADP <=> 1D-myo-Inositol 1,3,4,5,6-pentakisphosphate + ATP (R05202, EC 2.7.1.158). Catalysed by inositol-pentakisphosphate 2-kinase: Ipk1 (129975644).
* Phytic acid => 1-Diphosinositol pentakisphosphate. ATP + Phytic acid <=> ADP + 1-Diphosinositol pentakisphosphate (R05799, EC 2.7.4.24). Catalysed by inositol-hexakisphosphate/diphosphoinositol-pentakisphosphate 1-kinase: l(1)G0196 (129981809).
* 1-Diphosinositol pentakisphosphate => 1D-myo-Inositol 1,5-bis(diphosphate) 2,3,4,6-tetrakisphosphate. ATP + 1-Diphosinositol pentakisphosphate <=> ADP + 1D-myo-Inositol 1,5-bis(diphosphate) 2,3,4,6-tetrakisphosphate (R10548, EC 2.7.4.21). Catalysed by inositol-hexakisphosphate 5-kinase: Ip6k (129963125).
* Phytic acid => 5-PP-InsP5. ATP + Phytic acid <=> ADP + 5-PP-InsP5 (R09087, EC 2.7.4.21). Catalysed by inositol-hexakisphosphate 5-kinase: Ip6k.
* 5-PP-InsP5 => 1D-myo-Inositol 1,5-bis(diphosphate) 2,3,4,6-tetrakisphosphate. ATP + 5-PP-InsP5 <=> ADP + 1D-myo-Inositol 1,5-bis(diphosphate) 2,3,4,6-tetrakisphosphate (R08964, EC 2.7.4.24). Catalysed by inositol-hexakisphosphate/diphosphoinositol-pentakisphosphate 1-kinase: l(1)G0196.
* 1D-myo-Inositol 1,3,4,5-tetrakisphosphate => 1D-myo-Inositol 1,3,4,5,6-pentakisphosphate. ATP + 1D-myo-Inositol 1,3,4,5-tetrakisphosphate <=> ADP + 1D-myo-Inositol 1,3,4,5,6-pentakisphosphate (R10953, EC 2.7.1.151). Catalysed by inositol-polyphosphate multikinase: Ipk2.
* D-myo-Inositol 1,4,5-trisphosphate => 1D-myo-Inositol 1,4,5,6-tetrakisphosphate. ATP + D-myo-Inositol 1,4,5-trisphosphate <=> ADP + 1D-myo-Inositol 1,4,5,6-tetrakisphosphate (R05800, EC 2.7.1.151). Catalysed by inositol-polyphosphate multikinase: Ipk2.
* 1D-myo-Inositol 1,4,5,6-tetrakisphosphate => 1D-myo-Inositol 1,3,4,5,6-pentakisphosphate. ATP + 1D-myo-Inositol 1,4,5,6-tetrakisphosphate <=> ADP + 1D-myo-Inositol 1,3,4,5,6-pentakisphosphate (R05801, EC 2.7.1.151). Catalysed by inositol-polyphosphate multikinase: Ipk2.
* 1-Phosphatidyl-D-myo-inositol 4,5-bisphosphate => 1-Phosphatidyl-1D-myo-inositol 4-phosphate. 1-Phosphatidyl-D-myo-inositol 4,5-bisphosphate + H2O <=> 1-Phosphatidyl-1D-myo-inositol 4-phosphate + Orthophosphate (R04404, EC 3.1.3.36). Catalysed by inositol polyphosphate 5-phosphatase INPP5B/F: Ocrl (129968505); inositol polyphosphate 5-phosphatase INPP5E: INPP5E (129981681); synaptojanin: Synj (129960133).
* 1-Phosphatidyl-1D-myo-inositol 4-phosphate => 1-Phosphatidyl-1D-myo-inositol 3,4-bisphosphate. ATP + 1-Phosphatidyl-1D-myo-inositol 4-phosphate <=> ADP + 1-Phosphatidyl-1D-myo-inositol 3,4-bisphosphate (R05795, EC 2.7.1.154). Catalysed by phosphatidylinositol-4-phosphate 3-kinase: Pi3K68D (129983860); phosphoinositide-3-kinase regulatory subunit alpha/beta/delta: 129983901, 129971460.
* 1-Phosphatidyl-1D-myo-inositol 3-phosphate => 1-Phosphatidyl-D-myo-inositol. 1-Phosphatidyl-1D-myo-inositol 3-phosphate + H2O <=> 1-Phosphatidyl-D-myo-inositol + Orthophosphate (R03363, EC 3.1.3.67). Catalysed by phosphatidylinositol-3,4,5-trisphosphate 3-phosphatase and dual-specificity protein phosphatase PTEN: 129980973.
* 1-Phosphatidyl-D-myo-inositol => 1-Phosphatidyl-1D-myo-inositol 3-phosphate. ATP + 1-Phosphatidyl-D-myo-inositol <=> ADP + 1-Phosphatidyl-1D-myo-inositol 3-phosphate (R03362, EC 2.7.1.137, 2.7.1.154). Catalysed by phosphatidylinositol 3-kinase: Pi3K59F (129961772); phosphatidylinositol-4-phosphate 3-kinase: Pi3K68D; phosphoinositide-3-kinase regulatory subunit alpha/beta/delta: 129983901, 129971460.
* 1-Phosphatidyl-1D-myo-inositol 3-phosphate => 1-Phosphatidyl-1D-myo-inositol 3,5-bisphosphate. ATP + 1-Phosphatidyl-1D-myo-inositol 3-phosphate <=> ADP + 1-Phosphatidyl-1D-myo-inositol 3,5-bisphosphate (R05802, EC 2.7.1.150). Catalysed by 1-phosphatidylinositol-3-phosphate 5-kinase: fab1 (129956499).
* 1-Phosphatidyl-1D-myo-inositol 3,5-bisphosphate => 1-Phosphatidyl-1D-myo-inositol 5-phosphate. 1-Phosphatidyl-1D-myo-inositol 3,5-bisphosphate + H2O <=> 1-Phosphatidyl-1D-myo-inositol 5-phosphate + Orthophosphate (R10928, EC 3.1.3.95). Catalysed by myotubularin-related protein 1/2: mtm (129959980); myotubularin-related protein 3/4: 129968678; myotubularin-related protein 6/7/8: Mtmr6 (129964291); myotubularin-related protein 14: EDTP (129988467).
* 1-Phosphatidyl-D-myo-inositol 4,5-bisphosphate => Phosphatidylinositol-3,4,5-trisphosphate. ATP + 1-Phosphatidyl-D-myo-inositol 4,5-bisphosphate <=> ADP + Phosphatidylinositol-3,4,5-trisphosphate (R04545, EC 2.7.1.153). Catalysed by phosphatidylinositol-4,5-bisphosphate 3-kinase catalytic subunit alpha/beta/delta: Pi3K92E (129983781), 129969244; phosphoinositide-3-kinase regulatory subunit alpha/beta/delta: 129983901, 129971460.
* Phosphatidylinositol-3,4,5-trisphosphate => 1-Phosphatidyl-D-myo-inositol 4,5-bisphosphate. Phosphatidylinositol-3,4,5-trisphosphate + H2O <=> 1-Phosphatidyl-D-myo-inositol 4,5-bisphosphate + Orthophosphate (R04513, EC 3.1.3.67). Catalysed by phosphatidylinositol-3,4,5-trisphosphate 3-phosphatase and dual-specificity protein phosphatase PTEN: 129980973.
* 1-Phosphatidyl-D-myo-inositol 4,5-bisphosphate => 1-Phosphatidyl-1D-myo-inositol 5-phosphate. 1-Phosphatidyl-D-myo-inositol 4,5-bisphosphate + H2O <=> 1-Phosphatidyl-1D-myo-inositol 5-phosphate + Orthophosphate (R08981, EC 3.1.3.78). Catalysed by phosphatidylinositol-4,5-bisphosphate 4-phosphatase: 129971650.
* Phosphatidylinositol-3,4,5-trisphosphate => 1-Phosphatidyl-1D-myo-inositol 3,4-bisphosphate. Phosphatidylinositol-3,4,5-trisphosphate + H2O <=> 1-Phosphatidyl-1D-myo-inositol 3,4-bisphosphate + Orthophosphate (R09827, EC 3.1.3.36). Catalysed by inositol polyphosphate 5-phosphatase INPP5B/F: Ocrl; inositol polyphosphate 5-phosphatase INPP5E: INPP5E; synaptojanin: Synj.
* 1-Phosphatidyl-1D-myo-inositol 4-phosphate => 1,2-Diacyl-sn-glycerol + 1D-myo-Inositol 1,4-bisphosphate. 1-Phosphatidyl-1D-myo-inositol 4-phosphate + H2O <=> 1D-myo-Inositol 1,4-bisphosphate + 1,2-Diacyl-sn-glycerol (R10952, EC 3.1.4.11). Catalysed by phosphatidylinositol phospholipase C, gamma-1: 129987760, sl; phosphatidylinositol phospholipase C, delta: 129965717; phosphatidylinositol phospholipase C, beta: 129957048, 129957275, 129968764, 129969407; phosphatidylinositol phospholipase C, epsilon: 129965402.
* 1-Phosphatidyl-1D-myo-inositol 4-phosphate => 1-Phosphatidyl-D-myo-inositol. 1-Phosphatidyl-1D-myo-inositol 4-phosphate + H2O <=> 1-Phosphatidyl-D-myo-inositol + Orthophosphate (R11680, EC 3.1.3.-). Catalysed by phosphatidylinositol 4-phosphatase: Sac1 (129963974); phosphatidylinositol 4-phosphatase: sp3 (129975695).
* 1-Phosphatidyl-D-myo-inositol => 1-Phosphatidyl-1D-myo-inositol 5-phosphate. ATP + 1-Phosphatidyl-D-myo-inositol <=> ADP + 1-Phosphatidyl-1D-myo-inositol 5-phosphate (R10951, EC 2.7.1.150). Catalysed by 1-phosphatidylinositol-3-phosphate 5-kinase: fab1.

## Other genes on the map
* 129971816: putative inositol monophosphatase 3 [K15759; EC 3.1.3.7]
* 129972287: putative inositol monophosphatase 3 [K15759; EC 3.1.3.7]
* 129973052: putative inositol monophosphatase 3 [K15759; EC 3.1.3.7]
* Itpr (129963293): inositol 1,4,5-trisphosphate receptor-like isoform X1 [K04958]
* 129983940: protein kinase C, brain isozyme-like [K02677; EC 2.7.11.13]
* 129968826: protein kinase C, brain isozyme-like isoform X1 [K02677; EC 2.7.11.13]
* 129965928: calmodulin-A-like [K02183]
* 129981865: calmodulin-A-like isoform X1 [K02183]
* 129983757: calcium-binding protein E63-1-like isoform X1 [K02183]
* 129985266: calmodulin [K02183]
* 129987761: uncharacterized protein LOC129987761 [K02183]
* 129990998: calmodulin [K02183]
